A KEGG organism pathway
Organism: Tepidibacter hydrothermalis (Prokaryotes > Bacteria > Clostridia > Tepidibacter)
Genes are placed on KEGG's reference pathway by orthology. The organism may not use every step.

## Interactions and regulation (reference wiring, genes placed by orthology)
Orthophosphate is linked to the complex of pstB + pstA + pstC + P4S50_03800 [pstS] (relation type not given).
Alkanesulfonate is linked to the complex of P4S50_10535 [ssuB]/P4S50_10890 [ssuB] + P4S50_10540 [ssuC] + P4S50_10530 [ssuA] (relation type not given).
Bacitracin is linked to the complex of P4S50_10990 [bcrA] + P4S50_10995 [bcrB] (relation type not given).
Spermidine/Putrescine is linked to the complex of P4S50_08440 [potA] + P4S50_08435 [potB] + P4S50_08430 [potC] + P4S50_08425 [potD] (relation type not given).
Thiamine is linked to P4S50_05995 [thiQ] (relation type not given).
Fe3+ is linked to the complex of P4S50_03465 [afuC]/P4S50_13365 [afuC] + P4S50_03460 [afuB]/P4S50_13370 [afuB] + P4S50_03455 [afuA]/P4S50_13360 [afuA] (relation type not given).
Molybdate is linked to the complex of P4S50_00695 [modC] + modB + modA (relation type not given).
L-Arginine/L-Lysine/L-Histidine is linked to the complex of P4S50_06045 [artP] + P4S50_06050 [artQ] + P4S50_06055 [artR] (relation type not given).
S-Methyl-L-cysteine is linked to the complex of P4S50_01075 [yxeO]/P4S50_11150 [yxeO] + P4S50_01070 [yxeN]/P4S50_11155 [yxeN] + P4S50_01065 [yxeM]/P4S50_11160 [yxeM] (relation type not given).
Maltose/Maltodextrin is linked to ugpC (relation type not given).
Betaine/Choline/L-Proline is linked to the complex of P4S50_02280 [opuA] + P4S50_02270 [opuBD] + P4S50_02275 [opuC] (relation type not given).
Galactose oligosaccharide/Cyclomaltodextrin/Maltodextrin is linked to ugpC (relation type not given).
L-Valine/L-Leucine/L-Isoleucine is linked to the complex of P4S50_18465 [livF] + P4S50_18460 [livG] + P4S50_18455 [livM] + P4S50_18450 [livH] + P4S50_18445 [livK] (relation type not given).
Melibiose/Raffinose/Isomaltotriose is linked to ugpC (relation type not given).
Mannitol/D-Sorbitol is linked to ugpC (relation type not given).
Sucrose/Maltose/alpha,alpha-Trehalose is linked to ugpC (relation type not given).
Oligopeptide is linked to the complex of P4S50_02740 [oppF] + P4S50_02735 [oppD] + P4S50_02730 [oppC] + P4S50_02725 [oppB] + P4S50_02745 [oppA]/P4S50_02750 [oppA] (relation type not given).
Dipeptide/Heme/5-Aminolevulinate is linked to P4S50_02525 [dppA] (relation type not given).
Cellobiose is linked to ugpC (relation type not given).
alpha-1,5-L-Arabinobiose/alpha-1,5-L-Arabinotriose/alpha-1,5-L-Arabinotetraose is linked to ugpC (relation type not given).
Chitobiose is linked to ugpC (relation type not given).
D-Glucose/D-Mannose is linked to ugpC (relation type not given).
Adenosine/Inosine/Uridine is linked to the complex of P4S50_13320 [bmpA]/P4S50_13415 [bmpA]/P4S50_14265 [bmpA] + P4S50_13305 [nupC]/P4S50_13400 [nupC]/P4S50_14250 [nupC] + P4S50_13315 [nupA]/P4S50_13410 [nupA]/P4S50_14260 [nupA] + P4S50_13310 [nupB]/P4S50_13405 [nupB]/P4S50_14255 [nupB] (relation type not given).
Zinc cation is linked to the complex of P4S50_02585 [znuC] + P4S50_02590 [znuB] + P4S50_02580 [znuA]/P4S50_06020 [znuA] (relation type not given).
AI-2/D-Ribose/D-Xylose is linked to the complex of rbsA/P4S50_12355 [rbsA] + rbsC + rbsB/P4S50_12345 [rbsB] (relation type not given).
Biotin is linked to P4S50_03055 [bioY]/P4S50_04520 [bioY] (relation type not given).
Biotin is linked to the complex of P4S50_01165 [ecfT] group (P4S50_01165 [ecfT], P4S50_07170 [ecfT], P4S50_08840 [ecfT], P4S50_19345 [ecfT]) + P4S50_19335 [ecfA1] + P4S50_03055 [bioY]/P4S50_04520 [bioY] + P4S50_19340 [ecfA2] (relation type not given).

## Genes
P4S50_10530: aliphatic sulfonate ABC transporter substrate-binding protein [K15553]
P4S50_10540: ABC transporter permease [K15554]
P4S50_10535: ABC transporter ATP-binding protein [K15555; EC 7.6.2.14]
P4S50_10890: ABC transporter ATP-binding protein [K15555; EC 7.6.2.14]
modA (P4S50_00715): molybdate ABC transporter substrate-binding protein [K02020]
modB (P4S50_00690): molybdate ABC transporter permease subunit [K02018]
P4S50_00695: ABC transporter ATP-binding protein [K02017; EC 7.3.2.5]
P4S50_03455: extracellular solute-binding protein [K02012]
P4S50_13360: extracellular solute-binding protein [K02012]
P4S50_03460: iron ABC transporter permease [K02011]
P4S50_13370: iron ABC transporter permease [K02011]
P4S50_03465: ABC transporter ATP-binding protein [K02010; EC 7.2.2.7]
P4S50_13365: ABC transporter ATP-binding protein [K02010; EC 7.2.2.7]
P4S50_05995: ABC transporter ATP-binding protein [K02062; EC 7.6.2.15]
P4S50_08425: spermidine/putrescine ABC transporter substrate-binding protein [K11069]
P4S50_08430: ABC transporter permease [K11070]
P4S50_08435: ABC transporter permease [K11071]
P4S50_08440: ABC transporter ATP-binding protein [K11072; EC 7.6.2.11]
P4S50_02275: glycine betaine ABC transporter substrate-binding protein [K05845]
P4S50_02270: ABC transporter permease [K05846]
P4S50_02280: ATP-binding cassette domain-containing protein [K05847; EC 7.6.2.9]
ugpC (P4S50_15715): sn-glycerol-3-phosphate ABC transporter ATP-binding protein UgpC [K10112; EC 7.5.2.-]
P4S50_13320: BMP family ABC transporter substrate-binding protein [K07335]
P4S50_13415: BMP family protein [K07335]
P4S50_14265: BMP family ABC transporter substrate-binding protein [K07335]
P4S50_13310: ABC transporter permease [K23535]
P4S50_13405: ABC transporter permease [K23535]
P4S50_14255: ABC transporter permease [K23535]
P4S50_13305: ABC transporter permease [K23536]
P4S50_13400: ABC transporter permease [K23536]
P4S50_14250: ABC transporter permease [K23536]
P4S50_13315: ABC transporter ATP-binding protein [K23537]
P4S50_13410: ABC transporter ATP-binding protein [K23537]
P4S50_14260: ABC transporter ATP-binding protein [K23537]
rbsB (P4S50_05270): ribose ABC transporter substrate-binding protein RbsB [K10439]
P4S50_12345: sugar ABC transporter substrate-binding protein [K10439]
rbsC (P4S50_05265): ribose ABC transporter permease [K10440]
rbsC (P4S50_12350): ribose ABC transporter permease [K10440]
rbsA (P4S50_05260): ribose ABC transporter ATP-binding protein RbsA [K10441; EC 7.5.2.7]
P4S50_12355: sugar ABC transporter ATP-binding protein [K10441; EC 7.5.2.7]
rbsD (P4S50_05255): D-ribose pyranase [K06726; EC 5.4.99.62]
P4S50_03800: PstS family phosphate ABC transporter substrate-binding protein [K02040]
pstC (P4S50_03810): phosphate ABC transporter permease subunit PstC [K02037]
pstA (P4S50_03815): phosphate ABC transporter permease PstA [K02038]
pstB (P4S50_03820): phosphate ABC transporter ATP-binding protein PstB [K02036; EC 7.3.2.1]
P4S50_01065: transporter substrate-binding domain-containing protein [K16961]
P4S50_11160: amino acid ABC transporter substrate-binding protein [K16961]
P4S50_01070: amino acid ABC transporter permease [K16962]
P4S50_11155: amino acid ABC transporter permease [K16962]
P4S50_01075: amino acid ABC transporter ATP-binding protein [K16963]
P4S50_11150: amino acid ABC transporter ATP-binding protein [K16963]
P4S50_06045: ABC transporter substrate-binding protein [K23059]
P4S50_06050: amino acid ABC transporter permease [K17077]
P4S50_06055: amino acid ABC transporter ATP-binding protein [K23060; EC 7.4.2.1]
P4S50_18445: ABC transporter substrate-binding protein [K01999]
P4S50_18450: branched-chain amino acid ABC transporter permease [K01997]
P4S50_18455: branched-chain amino acid ABC transporter permease [K01998]
P4S50_18460: ABC transporter ATP-binding protein [K01995]
P4S50_18465: ABC transporter ATP-binding protein [K01996]
P4S50_02745: peptide ABC transporter substrate-binding protein [K15580]
P4S50_02750: peptide ABC transporter substrate-binding protein [K15580]
P4S50_02725: ABC transporter permease [K15581]
P4S50_02730: ABC transporter permease [K15582]
P4S50_02735: ABC transporter ATP-binding protein [K15583]
P4S50_02740: dipeptide ABC transporter ATP-binding protein [K10823]
P4S50_02525: ABC transporter substrate-binding protein [K12368]
P4S50_02580: zinc ABC transporter substrate-binding protein [K09815]
P4S50_06020: zinc ABC transporter substrate-binding protein [K09815]
P4S50_02590: metal ABC transporter permease [K09816]
P4S50_02585: ABC transporter ATP-binding protein [K09817; EC 7.2.2.20]
P4S50_03055: biotin transporter BioY [K03523]
P4S50_04520: biotin transporter BioY [K03523]
P4S50_01165: energy-coupling factor transporter transmembrane component T [K16785]
P4S50_07170: energy-coupling factor transporter transmembrane component T [K16785]
P4S50_08840: energy-coupling factor transporter transmembrane component T [K16785]
P4S50_19345: energy-coupling factor transporter transmembrane component T [K16785]
P4S50_19335: energy-coupling factor transporter ATPase [K16786; EC 7.-.-.-]
P4S50_19340: energy-coupling factor transporter ATPase [K16787; EC 7.-.-.-]
P4S50_10995: ABC transporter permease [K19310]
P4S50_10990: ABC transporter ATP-binding protein [K19309]
ftsX (P4S50_00895): permease-like cell division protein FtsX [K09811]
ftsE (P4S50_00890): cell division ATP-binding protein FtsE [K09812]
P4S50_14125: hypothetical protein [K16919]
P4S50_05285: ABC transporter ATP-binding protein [K16921]
P4S50_14130: ABC transporter ATP-binding protein [K16921]
P4S50_07180: ABC transporter ATP-binding protein [K14698; EC 7.-.-.-]
P4S50_15085: ABC transporter ATP-binding protein [K14698; EC 7.-.-.-]
P4S50_07185: ABC transporter ATP-binding protein [K14699; EC 7.-.-.-]
P4S50_15080: ABC transporter ATP-binding protein [K14699; EC 7.-.-.-]
P4S50_10740: ABC transporter ATP-binding protein [K18887]
P4S50_10735: ABC transporter ATP-binding protein [K18888]

This pathway is ABC transporters - Tepidibacter hydrothermalis.
KEGG pathway thyr02010
Class: Environmental Information Processing > Membrane transport
